Organism: candidate division MSBL1 archaeon SCGC-AAA259E17. Proteins placed by automatic annotation (unreviewed entries).

Sub-pathway: L-histidine from 5-phospho-alpha-D-ribose 1-diphosphate
Step 5 of 9: imidazole glycerol-phosphate synthase (EC 4.3.2.10). Genes: hisF (AKJ64_04945, A0A133UAC1)
  5-[(5-phospho-1-deoxy-D-ribulos-1-ylimino)methylamino]-1-(5-phospho-beta-D-ribosyl)imidazole-4-carboxamide + L-glutamine = D-erythro-1-(imidazol-4-yl)glycerol 3-phosphate + 5-amino-1-(5-phospho-beta-D-ribosyl)imidazole-4-carboxamide + L-glutamate + H(+) [RHEA:24793]
Step 5 of 9: imidazole glycerol-phosphate synthase (EC 4.3.2.10); glutaminase (EC 3.5.1.2). Genes: hisH (AKJ64_04950, A0A133UAA9)
  5-[(5-phospho-1-deoxy-D-ribulos-1-ylimino)methylamino]-1-(5-phospho-beta-D-ribosyl)imidazole-4-carboxamide + L-glutamine = D-erythro-1-(imidazol-4-yl)glycerol 3-phosphate + 5-amino-1-(5-phospho-beta-D-ribosyl)imidazole-4-carboxamide + L-glutamate + H(+) [RHEA:24793]
  L-glutamine + H2O = L-glutamate + NH4(+) [RHEA:15889]

Pathway: L-histidine biosynthesis (amino-acid biosynthesis) in candidate division MSBL1 archaeon SCGC-AAA259E17.
